Pathway: Biosynthesis of unsaturated fatty acids - Nematostella vectensis (starlet sea anemone)
KEGG pathway nve01040
Organism: Nematostella vectensis (starlet sea anemone) (Eukaryotes > Animals > other Eumetazoa > Cnidarians)
Derived from the reference map by orthology, which does not show that the pathway is active here.
Class: Metabolism > Lipid metabolism

[beta-Oxidation, peroxisome, VLCFA (module M00861, complete in this genome)]
1) (6Z,9Z,12Z,15Z,18Z,21Z)-Tetracosahexaenoyl-CoA => (2E,6Z,9Z,12Z,15Z,18Z,21Z)-Tetracosaheptaenoyl-CoA. (6Z,9Z,12Z,15Z,18Z,21Z)-Tetracosahexaenoyl-CoA + Oxygen <=> (2E,6Z,9Z,12Z,15Z,18Z,21Z)-Tetracosaheptaenoyl-CoA + Hydrogen peroxide (R07934, EC 1.3.3.6). Catalysed by acyl-CoA oxidase: 5503998, 5507723, 5508141, 5519858, 5525244.
2) (2E,6Z,9Z,12Z,15Z,18Z,21Z)-Tetracosaheptaenoyl-CoA => (3R,6Z,9Z,12Z,15Z,18Z,21Z)-3-Hydroxytetracosahexaenoyl-CoA. (3R,6Z,9Z,12Z,15Z,18Z,21Z)-3-Hydroxytetracosahexaenoyl-CoA <=> (2E,6Z,9Z,12Z,15Z,18Z,21Z)-Tetracosaheptaenoyl-CoA + H2O (R07935, EC 4.2.1.119). Catalysed by (3R)-3-hydroxyacyl-CoA dehydrogenase / 3a,7a,12a-trihydroxy-5b-cholest-24-enoyl-CoA hydratase / enoyl-CoA hydratase 2: 5504006.
3) (3R,6Z,9Z,12Z,15Z,18Z,21Z)-3-Hydroxytetracosahexaenoyl-CoA => (6Z,9Z,12Z,15Z,18Z,21Z)-3-Oxotetracosahexaenoyl-CoA. (3R,6Z,9Z,12Z,15Z,18Z,21Z)-3-Hydroxytetracosahexaenoyl-CoA + NAD+ <=> (6Z,9Z,12Z,15Z,18Z,21Z)-3-Oxotetracosahexaenoyl-CoA + NADH + H+ (R07936, EC 1.1.1.-). Catalysed by (3R)-3-hydroxyacyl-CoA dehydrogenase / 3a,7a,12a-trihydroxy-5b-cholest-24-enoyl-CoA hydratase / enoyl-CoA hydratase 2: 5504006.
4) (6Z,9Z,12Z,15Z,18Z,21Z)-3-Oxotetracosahexaenoyl-CoA => (4Z,7Z,10Z,13Z,16Z,19Z)-Docosahexaenoyl-CoA. (4Z,7Z,10Z,13Z,16Z,19Z)-Docosahexaenoyl-CoA + Acetyl-CoA <=> CoA + (6Z,9Z,12Z,15Z,18Z,21Z)-3-Oxotetracosahexaenoyl-CoA (R07937, EC 2.3.1.176). Catalysed by sterol carrier protein 2: 5504461, 5512272.
5) New starting compound: (6Z,9Z,12Z,15Z,18Z)-Tetracosapentaenoyl-CoA => (2E,6Z,9Z,12Z,15Z,18Z)-Tetracosahexaenoyl-CoA. (6Z,9Z,12Z,15Z,18Z)-Tetracosapentaenoyl-CoA + Oxygen <=> (2E,6Z,9Z,12Z,15Z,18Z)-Tetracosahexaenoyl-CoA + Hydrogen peroxide (R07950, EC 1.3.3.6). Catalysed by acyl-CoA oxidase: 5503998, 5507723, 5508141, 5519858, 5525244.
6) (2E,6Z,9Z,12Z,15Z,18Z)-Tetracosahexaenoyl-CoA => (3R,6Z,9Z,12Z,15Z,18Z)-3-Hydroxytetracosapentaenoyl-CoA. (3R,6Z,9Z,12Z,15Z,18Z)-3-Hydroxytetracosapentaenoyl-CoA <=> (2E,6Z,9Z,12Z,15Z,18Z)-Tetracosahexaenoyl-CoA + H2O (R07951, EC 4.2.1.119). Catalysed by (3R)-3-hydroxyacyl-CoA dehydrogenase / 3a,7a,12a-trihydroxy-5b-cholest-24-enoyl-CoA hydratase / enoyl-CoA hydratase 2: 5504006.
7) (3R,6Z,9Z,12Z,15Z,18Z)-3-Hydroxytetracosapentaenoyl-CoA => (6Z,9Z,12Z,15Z,18Z)-3-Oxotetracosapentaenoyl-CoA. (3R,6Z,9Z,12Z,15Z,18Z)-3-Hydroxytetracosapentaenoyl-CoA + NAD+ <=> (6Z,9Z,12Z,15Z,18Z)-3-Oxotetracosapentaenoyl-CoA + NADH + H+ (R07952, EC 1.1.1.-). Catalysed by (3R)-3-hydroxyacyl-CoA dehydrogenase / 3a,7a,12a-trihydroxy-5b-cholest-24-enoyl-CoA hydratase / enoyl-CoA hydratase 2: 5504006.
8) (6Z,9Z,12Z,15Z,18Z)-3-Oxotetracosapentaenoyl-CoA => (4Z,7Z,10Z,13Z,16Z)-Docosapentaenoyl-CoA. (4Z,7Z,10Z,13Z,16Z)-Docosapentaenoyl-CoA + Acetyl-CoA <=> CoA + (6Z,9Z,12Z,15Z,18Z)-3-Oxotetracosapentaenoyl-CoA (R07953, EC 2.3.1.176). Catalysed by sterol carrier protein 2: 5504461, 5512272.

[Further reactions]
- (4Z,7Z,10Z,13Z,16Z,19Z)-Docosahexaenoyl-CoA => (4Z,7Z,10Z,13Z,16Z,19Z)-Docosahexaenoic acid. (4Z,7Z,10Z,13Z,16Z,19Z)-Docosahexaenoyl-CoA + H2O <=> CoA + (4Z,7Z,10Z,13Z,16Z,19Z)-Docosahexaenoic acid (R08180, EC 3.1.2.2). Catalysed by acyl-coenzyme A thioesterase 1/2/4: 5506196.
- Palmitoyl-CoA => Hexadecanoic acid. Palmitoyl-CoA + H2O <=> CoA + Hexadecanoic acid (R01274, EC 3.1.2.2). Catalysed by acyl-coenzyme A thioesterase 1/2/4: 5506196; acyl-coenzyme A thioesterase 7: 5509371.
- 3-Oxostearoyl-CoA + NADPH + H+ => NADP+ + 3-Hydroxyoctadecanoyl-CoA. 3-Oxostearoyl-CoA + NADPH + H+ <=> 3-Hydroxyoctadecanoyl-CoA + NADP+ (R07759, EC 1.1.1.330). Catalysed by 17beta-estradiol 17-dehydrogenase / very-long-chain 3-oxoacyl-CoA reductase: 5513225, 5513228.
- 3-Hydroxyoctadecanoyl-CoA => (2E)-Octadecenoyl-CoA. 3-Hydroxyoctadecanoyl-CoA <=> (2E)-Octadecenoyl-CoA + H2O (R07760, EC 4.2.1.134). Catalysed by very-long-chain (3R)-3-hydroxyacyl-CoA dehydratase: 5501386, 5503430.
- NADPH + H+ + (2E)-Octadecenoyl-CoA => Stearoyl-CoA. (2E)-Octadecenoyl-CoA + NADPH + H+ <=> Stearoyl-CoA + NADP+ (R07761, EC 1.3.1.93). Catalysed by very-long-chain enoyl-CoA reductase: 5512326.
- Stearoyl-CoA => Oleoyl-CoA. Stearoyl-CoA + 2 Ferrocytochrome b5 + Oxygen + 2 H+ <=> Oleoyl-CoA + 2 Ferricytochrome b5 + 2 H2O (R02222, EC 1.14.19.1). Catalysed by stearoyl-CoA desaturase (Delta-9 desaturase): 116619467.
- Oleoyl-CoA => (9Z)-Octadecenoic acid. Oleoyl-CoA + H2O <=> CoA + (9Z)-Octadecenoic acid (R08176, EC 3.1.2.2). Catalysed by acyl-coenzyme A thioesterase 1/2/4: 5506196; acyl-coenzyme A thioesterase 7: 5509371.
- Links Oleoyl-CoA and Linoleoyl-CoA. Oleoyl-CoA + 2 Ferrocytochrome b5 + Oxygen + 2 H+ <=> Linoleoyl-CoA + 2 Ferricytochrome b5 + 2 H2O (R11043, EC 1.14.19.6). Catalysed by omega-6 fatty acid desaturase / acyl-lipid omega-6 desaturase (Delta-12 desaturase): 5512103.
- gamma-Linolenoyl-CoA => (6Z,9Z,12Z)-Octadecatrienoic acid. gamma-Linolenoyl-CoA + H2O <=> CoA + (6Z,9Z,12Z)-Octadecatrienoic acid (R08181, EC 3.1.2.2). Catalysed by acyl-coenzyme A thioesterase 1/2/4: 5506196; acyl-coenzyme A thioesterase 7: 5509371.
- Linoleoyl-CoA => Linoleate. Linoleoyl-CoA + H2O <=> CoA + Linoleate (R08177, EC 3.1.2.2). Catalysed by acyl-coenzyme A thioesterase 1/2/4: 5506196; acyl-coenzyme A thioesterase 7: 5509371.
- (9Z,12Z,15Z)-Octadecatrienoyl-CoA => (9Z,12Z,15Z)-Octadecatrienoic acid. (9Z,12Z,15Z)-Octadecatrienoyl-CoA + H2O <=> CoA + (9Z,12Z,15Z)-Octadecatrienoic acid (R08178, EC 3.1.2.2). Catalysed by acyl-coenzyme A thioesterase 1/2/4: 5506196; acyl-coenzyme A thioesterase 7: 5509371.
- Stearoyl-CoA => Octadecanoic acid. Stearoyl-CoA + H2O <=> CoA + Octadecanoic acid (R08174, EC 3.1.2.2). Catalysed by acyl-coenzyme A thioesterase 1/2/4: 5506196; acyl-coenzyme A thioesterase 7: 5509371.
- Eicosanoyl-CoA => Icosanoic acid. Eicosanoyl-CoA + H2O <=> CoA + Icosanoic acid (R08175, EC 3.1.2.2). Catalysed by acyl-coenzyme A thioesterase 1/2/4: 5506196.
- (5Z,8Z,11Z,14Z,17Z)-Icosapentaenoyl-CoA => (5Z,8Z,11Z,14Z,17Z)-Icosapentaenoic acid. (5Z,8Z,11Z,14Z,17Z)-Icosapentaenoyl-CoA + H2O <=> CoA + (5Z,8Z,11Z,14Z,17Z)-Icosapentaenoic acid (R08179, EC 3.1.2.2). Catalysed by acyl-coenzyme A thioesterase 1/2/4: 5506196.
- 8,11,14-Eicosatrienoyl-CoA => Dihomo-gamma-linolenate. 8,11,14-Eicosatrienoyl-CoA + H2O <=> CoA + Dihomo-gamma-linolenate (R08182, EC 3.1.2.2). Catalysed by acyl-coenzyme A thioesterase 1/2/4: 5506196.
- Arachidonyl-CoA => Arachidonate. Arachidonyl-CoA + H2O <=> CoA + Arachidonate (R08183, EC 3.1.2.2). Catalysed by acyl-coenzyme A thioesterase 1/2/4: 5506196.
- Palmitoyl-CoA => Palmitoleoyl-CoA. Palmitoyl-CoA + 2 Ferrocytochrome b5 + Oxygen + 2 H+ <=> Palmitoleoyl-CoA + 2 Ferricytochrome b5 + 2 H2O (R12173, EC 1.14.19.1). Catalysed by stearoyl-CoA desaturase (Delta-9 desaturase): 116619467.

[Other genes on the map]
- 116604103: elongation of very long chain fatty acids protein 4-like isoform X1 [K10249; EC 2.3.1.199]
- 5497638: elongation of very long chain fatty acids protein AAEL008004 [K10249; EC 2.3.1.199]
- 5500958: elongation of very long chain fatty acids protein 5 isoform X1 [K10249; EC 2.3.1.199]
- 5508941: elongation of very long chain fatty acids protein 5 [K10249; EC 2.3.1.199]
- 5521025: elongation of very long chain fatty acids protein 4 isoform X1 [K10249; EC 2.3.1.199]
- 5519541: bile acid-CoA:amino acid N-acyltransferase [K00659; EC 2.3.1.65, 3.1.2.27, 3.1.2.2]

[Compounds on the reference map, across all species]
Palmitoyl-CoA; Arachidonate; Hexadecanoic acid; Stearoyl-CoA; Oleoyl-CoA; (9Z)-Octadecenoic acid; Oleoyl-[acyl-carrier protein]; Octadecanoic acid; Linoleate; Eicosanoyl-CoA; Linoleoyl-CoA; Arachidonyl-CoA; gamma-Linolenoyl-CoA; Dihomo-gamma-linolenate; 8,11,14-Eicosatrienoyl-CoA; Octadecanoyl-[acyl-carrier protein]; Hexadecanoyl-[acp]; Icosanoic acid; (6Z,9Z,12Z)-Octadecatrienoic acid; (9Z,12Z,15Z)-Octadecatrienoic acid; (5Z,8Z,11Z,14Z,17Z)-Icosapentaenoic acid; (4Z,7Z,10Z,13Z,16Z,19Z)-Docosahexaenoic acid; Docosanoic acid; Erucic acid; Tetracosanoic acid; (15Z)-Tetracosenoic acid; Linoleoyl-[acyl-carrier protein]; alpha-Linolenoyl-ACP; (9Z,12Z,15Z)-Octadecatrienoyl-CoA; (6Z,9Z,12Z,15Z)-Octadecatetraenoyl-CoA; (8Z,11Z,14Z,17Z)-Icosatetraenoyl-CoA; (5Z,8Z,11Z,14Z,17Z)-Icosapentaenoyl-CoA; (7Z,10Z,13Z,16Z,19Z)-Docosapentaenoyl-CoA; (9Z,12Z,15Z,18Z,21Z)-Tetracosapentaenoyl-CoA; (6Z,9Z,12Z,15Z,18Z,21Z)-Tetracosahexaenoyl-CoA; (4Z,7Z,10Z,13Z,16Z,19Z)-Docosahexaenoyl-CoA; (7Z,10Z,13Z,16Z)-Docosatetraenoyl-CoA; (9Z,12Z,15Z,18Z)-Tetracosatetraenoyl-CoA; (6Z,9Z,12Z,15Z,18Z)-Tetracosapentaenoyl-CoA; (4Z,7Z,10Z,13Z,16Z)-Docosapentaenoyl-CoA; (11Z,14Z,17Z)-Icosatrienoyl-CoA; (11Z,14Z)-Icosadienoyl-CoA; (7Z,10Z,13Z,16Z,19Z)-Docosapentaenoic acid; Icosatrienoic acid; Icosadienoic acid; Icosenoic acid; Adrenic acid; Docosanoyl-CoA; Tetracosanoyl-CoA; Icosenoyl-CoA; Docosenoyl-CoA; Tetracosenoyl-CoA; (13Z,16Z)-Docosadienoic acid; (13Z,16Z)-Docosadienoyl-CoA; Ximenoyl-CoA; Palmitoleoyl-CoA; Cerotoyl-CoA; Montanoyl-CoA; (6Z,9Z)-Octadecadienoyl-CoA; (8Z,11Z)-Icosadienoyl-CoA; (5Z,8Z,11Z)-Icosatrienoyl-CoA; (7Z,10Z,13Z)-Docosatrienoyl-CoA; Sapienoyl-CoA; cis-Vaccenoyl-CoA; Paullinoyl-CoA; (11Z,14Z,17Z,20Z,23Z)-Hexacosapentaenoyl-CoA; (13Z,16Z,19Z,22Z,25Z)-Octacosapentaenoyl-CoA; (8Z,11Z,14Z,17Z,20Z,23Z)-Hexacosahexaenoyl-CoA; (10Z,13Z,16Z,19Z,22Z,25Z)-Octacosahexaenoyl-CoA; (11Z,14Z,17Z,20Z)-Hexacosatetraenoyl-CoA; (13Z,16Z,19Z,22Z)-Octacosatetraenoyl-CoA; (8Z,11Z,14Z,17Z,20Z)-Hexacosapentaenoyl-CoA; (10Z,13Z,16Z,19Z,22Z)-Octacosapentaenoyl-CoA; (6Z,9Z)-Hexadecadienoyl-CoA

[Modules complete in this genome]
- Fatty acid elongation in endoplasmic reticulum (M00415)
- beta-Oxidation, peroxisome, VLCFA (M00861)
